Organism: Mus musculus (translated from human by orthology)
Evidence: text mining, prediction, high-throughput screens or automatic expansion of pathway diagrams; not curated as such by hand

Text-mined or predicted regulation:
- Transcription factors without a cited paper, each regulates transcription of [this gene product]: Brca1, Ets1, Gata2, Pax5, Zbtb33 [ENCODE-proximal]; Ctcf, Gata3, Hnf4a, Stat1 [PAZAR, DoRothEA confidence D]; Six5 [ReMap, DoRothEA confidence D]

Target: Cyb5d1
Identifier: Q5NCY3
Protein name: Cytochrome b5 domain-containing protein 1